7,8-dihydroneopterin triphosphate biosynthesis in Marinifilum breve

Class: Cofactor biosynthesis. Proteins placed by automatic annotation (unreviewed entries).

Sub-pathway: 7,8-dihydroneopterin triphosphate from GTP
Step 1 of 1: GTP cyclohydrolase I (EC 3.5.4.16). Genes: folE (DF185_13890, A0A2V3ZV59)
  GTP + H2O = 7,8-dihydroneopterin 3'-triphosphate + formate + H(+) [RHEA:17473]
